One subsystem of AGORA2 Lactobacillus intestinalis ERR2221123, a genome-scale metabolic model of Lactobacillus intestinalis ERR2221123, version 2.01: 7 reactions and 1 gene.
Reactions are grouped by the subsystem they have in other AGORA2 strains.

1. acetyl-CoA C-acyltransferase (butanoyl-CoA) (r), EC 2.3.1.16
   Acetyl-CoA + Butanoyl-CoA <=> 3-Oxohexanoyl-CoA + CoA  (cytoplasm)
   Genes: ERR2221123.contigs.RAST.CDS.667 or ERR2221123.contigs.RAST.CDS.667

2. acetyl-CoA C-acyltransferase (hexanoyl-CoA) (r), EC 2.3.1.16
   Acetyl-CoA + Hexanoyl-CoA (n-C6:0CoA) <=> 3-Oxooctanoyl-CoA + CoA  (cytoplasm)
   Genes: ERR2221123.contigs.RAST.CDS.667

3. acetyl-CoA C-acyltransferase (octanoyl-CoA) (r), EC 2.3.1.16
   Acetyl-CoA + Octanoyl-CoA (n-C8:0CoA) <=> 3-Oxodecanoyl-CoA + CoA  (cytoplasm)
   Genes: ERR2221123.contigs.RAST.CDS.667

4. acetyl-CoA C-acyltransferase (decanoyl-CoA) (r), EC 2.3.1.16
   Acetyl-CoA + Decanoyl-CoA (n-C10:0CoA) <=> 3-Oxododecanoyl-CoA + CoA  (cytoplasm)
   Genes: ERR2221123.contigs.RAST.CDS.667

5. acetyl-CoA C-acyltransferase (dodecanoyl-CoA) (r), EC 2.3.1.16
   Acetyl-CoA + Dodecanoyl-CoA (n-C12:0CoA) <=> 3-Oxotetradecanoyl-CoA + CoA  (cytoplasm)
   Genes: ERR2221123.contigs.RAST.CDS.667

6. acetyl-CoA C-acyltransferase (tetradecanoyl-CoA) (r), EC 2.3.1.16
   Acetyl-CoA + Tetradecanoyl-CoA (n-C14:0CoA) <=> 3-oxopalmitoyl-CoA(4-) + CoA  (cytoplasm)
   Genes: ERR2221123.contigs.RAST.CDS.667

7. fatty-acyl-ACP hydrolase, reversed, EC 3.1.4.14
   acyl carrier protein + H+ + octadecanoate (n-C18:0) => H2O + Octadecanoyl-ACP (n-C18:0ACP)  (cytoplasm)

Subsystem: Fatty acid oxidation